# Cellular respiration > oxidative phosphorylation > cytochrome c > cytochrome c protein

Organism: Glycine max
Source: MapMan bin assignment (MapMan store resource 533)

Genes assigned to this bin (4):
LOC100305937, LOC100499929, LOC100500015, LOC100817799

Identifier: 2.4.4.1
Parent bin: Cellular respiration > oxidative phosphorylation > cytochrome c
